A KEGG organism pathway
Organism: Anolis sagrei ordinatus (Brown anole) (Eukaryotes > Animals > Reptiles > Squamata)
Genes are placed on KEGG's reference pathway by orthology. The organism may not use every step.

Interactions and regulation (reference wiring, genes placed by orthology):
* Key: -> activation, -| inhibition, => induced expression, =| repressed expression, --- binding, -+- dissociation, ..> indirect effect, -/- lost interaction, ... state change.
* RFNG/MFNG/LFNG -> NOTCH1/NOTCH3 (inhibition)
* NOTCH1/NOTCH3 -> DTX2 group (DTX2, DTX3, DTX4, DTX3L, DTX1)
* NOTCH1/NOTCH3 is linked to RBPJL/RBPJ via Notch intracellular domain
* RBPJL/RBPJ => HES4 group (HES4, HES1, 132764878 [HES5], 132764879 [HES5], 132766490 [HES5]); HEY2/HEY1; NRARP
* RBPJL/RBPJ --- SNW1
* DLL1/DLL4/DLL3 -> NOTCH1/NOTCH3
* JAG1/JAG2 -> NOTCH1/NOTCH3 (inhibition)
* ADAM17 -> NOTCH1/NOTCH3
* NUMB/NUMBL -| NOTCH1/NOTCH3
* ITCH -| NOTCH1/NOTCH3 (ubiquitination)
* the complex of APH1A/132766797 [APH1] + PSEN1/PSEN2 + PSENEN/132771143 [PSENEN] + NCSTN -> NOTCH1/NOTCH3
* the complex of EP300 group (EP300, CREBBP, KAT2A, KAT2B) + MAML1/MAML2/MAML3 -> RBPJL/RBPJ
* DVL1/DVL3/DVL2 -| NOTCH1/NOTCH3
* SPEN -| RBPJL/RBPJ
* the complex of HDAC2/HDAC1 + CTBP2/CTBP1/132769080 [CTBP] -| RBPJL/RBPJ
* HES4/HES1 -| RBPJL/RBPJ
* the complex of HDAC2/HDAC1 + TLE3 -| RBPJL/RBPJ
* the complex of HDAC2/HDAC1 + CIR1 + NCOR2 -| RBPJL/RBPJ
* NRARP -| RBPJL/RBPJ
* ATXN1/ATXN1L/132783310 [ATXN1] -| RBPJL/RBPJ

Genes:
* DVL1 (132764828): segment polarity protein dishevelled [K02353]
* DVL3 (132770419): segment polarity protein dishevelled [K02353]
* DVL2 (132777543): segment polarity protein dishevelled [K02353]
* NOTCH1 (132763732): Notch 1 [K02599]
* 132769080: C-terminal-binding protein 2-like [K04496; EC 1.1.1.428]
* CTBP2 (132771045): C-terminal-binding protein 2 isoform X1 [K04496; EC 1.1.1.428]
* CTBP1 (132771366): C-terminal-binding protein 1 isoform X1 [K04496; EC 1.1.1.428]
* TLE3 (132762431): transducin-like enhancer protein 3 isoform X1 [K04497]
* EP300 (132775978): histone acetyltransferase p300 [K04498; EC 2.3.1.48]
* CREBBP (132782038): CREB-binding protein [K04498; EC 2.3.1.48]
* PSEN1 (132766898): presenilin 1 [K04505; EC 3.4.23.-]
* PSEN2 (132761361): presenilin 2 [K04522; EC 3.4.23.-]
* ITCH (132773235): E3 ubiquitin-protein ligase Itchy homolog [K05632; EC 2.3.2.26]
* RFNG (132768691): beta-1,3-N-acetylglucosaminyltransferase radical fringe [K05948; EC 2.4.1.222]
* MFNG (132775916): beta-1,3-N-acetylglucosaminyltransferase manic fringe [K05948; EC 2.4.1.222]
* LFNG (132782161): beta-1,3-N-acetylglucosaminyltransferase lunatic fringe [K05948; EC 2.4.1.222]
* DLL1 (132761147): delta [K06051]
* DLL4 (132766214): delta [K06051]
* DLL3 (132781311): delta [K06051]
* JAG1 (132781604): protein jagged-1 [K06052]
* RBPJL (132773190): recombining binding protein suppressor of hairless-like protein [K06053]
* RBPJ (132776333): recombining binding protein suppressor of hairless isoform X1 [K06053]
* HES4 (132764842): transcription factor HES-4 [K06054]
* HES1 (132769765): transcription factor HES-1 [K06054]
* 132764878: transcription factor HES-5-like [K06055]
* 132764879: transcription factor HES-5-like [K06055]
* 132766490: protein deadpan-like [K06055]
* NUMB (132766877): numb [K06057]
* NUMBL (132780119): numb [K06057]
* DTX2 (132763338): probable E3 ubiquitin-protein ligase DTX2 isoform X1 [K06058; EC 2.3.2.27]
* DTX3 (132767716): probable E3 ubiquitin-protein ligase DTX3 [K06058; EC 2.3.2.27]
* DTX4 (132772651): E3 ubiquitin-protein ligase DTX4 [K06058; EC 2.3.2.27]
* DTX3L (132774846): E3 ubiquitin-protein ligase DTX3L [K06058; EC 2.3.2.27]
* DTX1 (132781294): E3 ubiquitin-protein ligase DTX1 isoform X1 [K06058; EC 2.3.2.27]
* ADAM17 (132782703): disintegrin and metalloproteinase domain-containing protein 17 [K06059; EC 3.4.24.86]
* MAML1 (132768934): mastermind [K06061]
* MAML2 (132772215): mastermind [K06061]
* MAML3 (132776842): mastermind [K06061]
* KAT2A (132778215): histone acetyltransferase KAT2A [K06062; EC 2.3.1.48]
* KAT2B (132778700): histone acetyltransferase KAT2B isoform X1 [K06062; EC 2.3.1.48]
* SNW1 (132763924): SNW domain-containing protein 1 [K06063]
* NCOR2 (132781366): nuclear receptor corepressor 2 isoform X1 [K06065]
* CIR1 (132777030): CBF1 interacting corepressor [K06066]
* HDAC2 (132760882): histone deacetylase 2 isoform X1 [K06067; EC 3.5.1.98]
* HDAC1 (132780431): histone deacetylase 1 isoform X1 [K06067; EC 3.5.1.98]
* 132771143: presenilin enhancer 2 [K06170]
* PSENEN (132780294): presenilin enhancer 2 [K06170]
* NCSTN (132764013): nicastrin [K06171]
* APH1A (132764161): gamma-secretase subunit APH-1 [K06172]
* 132766797: gamma-secretase subunit APH-1 [K06172]
* HEY2 (132760945): hairy/enhancer-of-split related with YRPW motif protein 2 [K09091]
* HEY1 (132774937): hairy/enhancer-of-split related with YRPW motif protein 1 [K09091]
* NOTCH3 (132768491): Notch 3 [K20995]
* JAG2 (132761530): jagged-2 [K21635]
* ATXN1 (132774611): ataxin-1 [K23616]
* ATXN1L (132783185): ataxin-1 [K23616]
* 132783310: ataxin-1 [K23616]
* SPEN (132764783): msx2-interacting protein isoform X1 [K25100]
* NRARP (132763624): Notch-regulated ankyrin repeat-containing protein [K26480]

The pathway described above: Notch signaling pathway - Anolis sagrei ordinatus (Brown anole)
KEGG pathway asao04330
Class: Environmental Information Processing > Signal transduction

The Notch signaling pathway is an evolutionarily conserved, intercellular signaling mechanism essential for proper embryonic development in all metazoan organisms in the Animal kingdom. The Notch proteins (Notch1-Notch4 in vertebrates) are single-pass receptors that are activated by the Delta (or Delta-like) and Jagged/Serrate families of membrane-bound ligands. They are transported to the plasma membrane as cleaved, but otherwise intact polypeptides. Interaction with ligand leads to two additional proteolytic cleavages that liberate the Notch intracellular domain (NICD) from the plasma membrane. The NICD translocates to the nucleus, where it forms a complex with the DNA binding protein CSL, displacing a histone deacetylase (HDAc)-co-repressor (CoR) complex from CSL. Components of an activation complex, such as MAML1 and histone acetyltransferases (HATs), are recruited to the NICD-CSL complex, leading to the transcriptional activation of Notch target genes.
